Glycerophospholipid metabolism in Streptomyces luteogriseus

Class: Membrane lipid metabolism. Proteins placed by automatic annotation (unreviewed entries).

Member: glycerol-3-phosphate dehydrogenase [NAD(P)(+)] (EC 1.1.1.94); glycerol-3-phosphate dehydrogenase (NAD(+)) (EC 1.1.1.8). Genes: gpsA (BJ965_002251, A0A7W7GGP0)
  sn-glycerol 3-phosphate + NAD(+) = dihydroxyacetone phosphate + NADH + H(+) [RHEA:11092]
  sn-glycerol 3-phosphate + NADP(+) = dihydroxyacetone phosphate + NADPH + H(+) [RHEA:11096]
